abscisic acid biosynthesis

Organism: Oryza barthii
Source: ObarthiiCyc enzyme list, placed on PMN pathways by enzyme name (computationally predicted pathway/genome database)

Identifier: PWY-695
Synonyms: ABA synthesis
Pathway class: Abscisic Acid Biosynthesis
Linked pathways: 2-cis-abscisate -> abscisic acid degradation to phaseic acid -> abscisic acid degradation by glucosylation
Expected taxonomic range: Embryophyta
Evidence in the reference record: experimental
References: PMID 15862093, 12692318

Summary (from the reference record of this pathway):
Abscisic acid was initially thought to induce abscission of leaves. Now, however, abscission is known to be regulated by ethylene. Accumulation of ABA during seed development has been associated with maturation of the seed, development of desiccation tolerance and suppression of vivipary. Rapid increases of ABA has also been linked to water stress-induced closure of stomata. (Buchanan et al, Biochemistry and Molecular Biology of Plants).

Steps:
1. violaxanthin => trans-neoxanthin (EC 5.3.99.9; RXN1F-155)
   no enzyme is linked to this step in the database
2. trans-neoxanthin => 9'-cis-neoxanthin (EC 5.2.1; RXN-8074)
   no enzyme is linked to this step in the database
3. 9'-cis-neoxanthin + dioxygen => 2-cis,4-trans-xanthoxin + (3S,5R,6R)-3,5-dihydroxy-6,7-didehydro-5,6-dihydro-12'-apo-β-caroten-12'-al (EC 1.13.11.51; RXN-698)
   enzyme: 9-cis-epoxycarotenoid dioxygenase, encoded by OBART06G04150, OBART08G12550, OBART08G12590, OBART08G12600, OBART03G27450, OBART08G16960, OBART12G11110, OBART07G03470, OBART09G05260, OBART12G18980, OBART10G03800, OBART02G29360
4. 2-cis,4-trans-xanthoxin + NAD+ => (+)-cis-abscisic aldehyde + NADH + H+ (EC 1.1.1.288; 1.1.1.288-RXN)
   enzyme: xanthoxin dehydrogenase, encoded by OBART11G15190, OBART03G14060, OBART03G38410, OBART07G27210
5. (+)-cis-abscisic aldehyde + H2O + dioxygen => H+ + 2-cis-abscisate + hydrogen peroxide (EC 1.2.3.14; 1.2.3.14-RXN)
   no enzyme is linked to this step in the database

Genes (16): OBART06G04150, OBART08G12550, OBART08G12590, OBART08G12600, OBART03G27450, OBART08G16960, OBART12G11110, OBART07G03470, OBART09G05260, OBART12G18980, OBART10G03800, OBART02G29360, OBART11G15190, OBART03G14060, OBART03G38410, OBART07G27210
